L-homocysteine biosynthesis in Acetobacter aceti

Class: Amino-acid biosynthesis. Proteins placed by automatic annotation (unreviewed entries).

Sub-pathway: L-homocysteine from S-adenosyl-L-homocysteine
Step 1 of 1: adenosylhomocysteinase (EC 3.13.2.1). Genes: ahcY (A0U92_00110, A0A1U9KCB8)
  S-adenosyl-L-homocysteine + H2O = L-homocysteine + adenosine [RHEA:21708]
